Organism: Magnolia biondii
Source: MapMan bin assignment (PLAZA 5.0)

Genes assigned to this bin (3):
- MBI19_g42368_MAGBIO
- MBI10_g00761_MAGBIO
- MBI19_g21089_MAGBIO

MapMan bin: Vesicle trafficking > post-Golgi trafficking > clathrin coated vesicle (CCV) machinery > CCV accessory factor activities > clathrin assembly protein (PICALM9)
Identifier: 22.3.1.8.5
Parent bin: Vesicle trafficking > post-Golgi trafficking > clathrin coated vesicle (CCV) machinery > CCV accessory factor activities
